Organism: Oceanihabitans sediminis. Proteins placed by automatic annotation (unreviewed entries).

Sub-pathway: 5-aminolevulinate from L-glutamyl-tRNA(Glu)
Step 1 of 2: glutamyl-tRNA reductase (EC 1.2.1.70). Genes: hemA (DU428_02450, A0A368P6U9)
  (S)-4-amino-5-oxopentanoate + tRNA(Glu) + NADP(+) = L-glutamyl-tRNA(Glu) + NADPH + H(+) [RHEA:12344]
Step 2 of 2: glutamate-1-semialdehyde 2,1-aminomutase (EC 5.4.3.8). Genes: hemL (DU428_00070, A0A368P4M1)
  (S)-4-amino-5-oxopentanoate = 5-aminolevulinate [RHEA:14265]

Sub-pathway: coproporphyrinogen-III from 5-aminolevulinate
Step 1 of 4: porphobilinogen synthase (EC 4.2.1.24). Genes: DU428_02485 (A0A368P9W3)
  2 5-aminolevulinate = porphobilinogen + 2 H2O + H(+) [RHEA:24064]
Step 4 of 4: uroporphyrinogen decarboxylase (EC 4.1.1.37). Genes: hemE (DU428_02460, A0A368P7J1)
  uroporphyrinogen III + 4 H(+) = coproporphyrinogen III + 4 CO2 [RHEA:19865]

Sub-pathway: protoporphyrinogen-IX from coproporphyrinogen-III (AdoMet route)
Step 1 of 1: coproporphyrinogen dehydrogenase (EC 1.3.98.3). Genes: hemN (DU428_09030, A0A368P5L2)
  coproporphyrinogen III + 2 S-adenosyl-L-methionine = protoporphyrinogen IX + 2 5'-deoxyadenosine + 2 L-methionine + 2 CO2 [RHEA:15425]

Sub-pathway: protoporphyrin-IX from protoporphyrinogen-IX
Step 1 of 1. Genes: DU428_02435 (A0A368P8L5)
  protoporphyrinogen IX + 3 A = protoporphyrin IX + 3 AH2 [RHEA:62000]

Pathway: protoporphyrin-IX biosynthesis (porphyrin-containing compound metabolism) in Oceanihabitans sediminis.
